Pathway: Insect hormone biosynthesis - Calliphora vicina (urban bluebottle blowfly)
KEGG pathway cvj00981
Organism: Calliphora vicina (urban bluebottle blowfly) (Eukaryotes > Animals > Insects > Diptera)
Derived from the reference map by orthology, which does not show that the pathway is active here.
Only part of this genome's gene assignments is listed here.
Class: Metabolism > Metabolism of terpenoids and polyketides

Molting hormone biosynthesis, insects, 2,22,25-trideoxyecdysone => ecdysone => 20-hydroxyecdysone (module M01013, complete in this genome)
1) 2,22,25-Trideoxyecdysone <=> 2,22-Dideoxyecdysone (R08133, EC 1.14.-.-). Catalysed by ecdysteroid 25-hydroxylase: phtm (135959266).
2) 2,22-Dideoxyecdysone => 2-Deoxyecdysone. 2,22-Dideoxyecdysone + Oxygen + 2 Reduced adrenal ferredoxin + 2 H+ <=> 2-Deoxyecdysone + 2 Oxidized adrenal ferredoxin + H2O (R08134, EC 1.14.15.44). Catalysed by 3-dehydro-2,22-dideoxyecdysone 22-hydroxylase: dib (135953296).
3) 2-Deoxyecdysone <=> Ecdysone (R08135, EC 1.14.-.-). Catalysed by ecdysteroid 2-hydroxylase: sad (135949359).
4) Ecdysone => 20-Hydroxyecdysone. Ecdysone + Reduced acceptor + Oxygen <=> 20-Hydroxyecdysone + Acceptor + H2O (R02374, EC 1.14.99.22). Catalysed by ecdysone 20-monooxygenase: shd (135954367).

Juvenile hormone biosynthesis, insects, farnesyl-PP => juvenile hormone III (module M01047, partly present)
1) trans,trans-Farnesyl diphosphate => (2E,6E)-Farnesol. Reaction R08144.
2) (2E,6E)-Farnesol => 2-trans,6-trans-Farnesal. (2E,6E)-Farnesol + NADP+ <=> 2-trans,6-trans-Farnesal + NADPH + H+ (R03264, EC 1.1.1.216). Catalysed by NADP+-dependent farnesol dehydrogenase: 135953932, 135957323, 135957524, 135958863, 135958864.
3) 2-trans,6-trans-Farnesal => Farnesoic acid. 2-trans,6-trans-Farnesal + NAD+ + H2O <=> Farnesoic acid + NADH + H+ (R08146, EC 1.2.1.3). Catalysed by aldehyde dehydrogenase (NAD+): Aldh (135959900), 135963910.
4) Farnesoic acid => Methyl farnesoate. Farnesoic acid + S-Adenosyl-L-methionine <=> Methyl farnesoate + S-Adenosyl-L-homocysteine (R08147, EC 2.1.1.325). Catalysed by juvenile hormone-III synthase: jhamt (135951149).
5) Methyl farnesoate => Juvenile hormone III. Reaction R08148.
6) From the product of step 3: Farnesoic acid => Juvenile hormone III acid. Reaction R10925.
7) Juvenile hormone III acid => Juvenile hormone III. Juvenile hormone III acid + S-Adenosyl-L-methionine <=> Juvenile hormone III + S-Adenosyl-L-homocysteine (R08151, EC 2.1.1.325). Catalysed by juvenile hormone-III synthase: jhamt.

Further reactions
  Juvenile hormone III acid => (10S)-Juvenile hormone III acid diol. Juvenile hormone III acid + H2O <=> (10S)-Juvenile hormone III acid diol (R08152). Catalysed by juvenile hormone epoxide hydrolase: Jheh3 (135960926), Jheh1 (135962436), Jheh2 (135962438).
  Juvenile hormone III => (10S)-Juvenile hormone III diol. Juvenile hormone III + H2O <=> (10S)-Juvenile hormone III diol (R08153). Catalysed by juvenile hormone epoxide hydrolase: Jheh3, Jheh1, Jheh2.
  20-Hydroxyecdysone <=> 20,26-Dihydroxyecdysone (R08143, EC 1.14.-.-). Catalysed by 26-hydroxylase: Cyp18a1 (135959265).
  Cholesterol => 7-Dehydrocholesterol. Cholesterol + Oxygen + NADH + H+ <=> 7-Dehydrocholesterol + NAD+ + 2 H2O (R11007, EC 1.14.19.21). Catalysed by cholesterol 7-desaturase: nvd (135949308).
  14alpha-Hydroxy-5beta-cholest-7-ene-3,6-dione <=> 2,22-Dideoxy-3-dehydroecdysone (R08136, EC 1.14.-.-). Catalysed by ecdysteroid 25-hydroxylase: phtm.
  2,22-Dideoxy-3-dehydroecdysone => 3-Dehydro-2-deoxyecdysone. 2,22-Dideoxy-3-dehydroecdysone + Oxygen + 2 Reduced adrenal ferredoxin + 2 H+ <=> 3-Dehydro-2-deoxyecdysone + 2 Oxidized adrenal ferredoxin + H2O (R08138, EC 1.14.15.44). Catalysed by 3-dehydro-2,22-dideoxyecdysone 22-hydroxylase: dib.
  3-Dehydro-2-deoxyecdysone <=> 3-Dehydroecdysone (R08139, EC 1.14.-.-). Catalysed by ecdysteroid 2-hydroxylase: sad.
  Cholesterol => 7-Dehydrocholesterol. Cholesterol + Oxygen + NADPH + H+ <=> 7-Dehydrocholesterol + NADP+ + 2 H2O (R11008, EC 1.14.19.21). Catalysed by cholesterol 7-desaturase: nvd.

Modules complete in this genome
  Molting hormone biosynthesis, insects, 2,22,25-trideoxyecdysone => ecdysone => 20-hydroxyecdysone (M01013)
